A KEGG organism pathway
Organism: Shigella sp. PAMC 28760 (Prokaryotes > Bacteria > Enterobacteria > Shigella)
Genes are placed on KEGG's reference pathway by orthology. The organism may not use every step.

## Reactions
O-1-Alk-1-enyl-2-acyl-sn-glycero-3-phosphoethanolamine => 1-(1-Alkenyl)-sn-glycero-3-phosphoethanolamine. O-1-Alk-1-enyl-2-acyl-sn-glycero-3-phosphoethanolamine + H2O <=> 1-(1-Alkenyl)-sn-glycero-3-phosphoethanolamine + Carboxylate (R07379, EC 3.1.1.4). Catalysed by phospholipase A1/A2: A0259_00585.
1-Radyl-2-acyl-sn-glycero-3-phosphocholine => 1-Organyl-2-lyso-sn-glycero-3-phosphocholine. 1-Radyl-2-acyl-sn-glycero-3-phosphocholine + H2O <=> 1-Organyl-2-lyso-sn-glycero-3-phosphocholine + Carboxylate (R07387, EC 3.1.1.4). Catalysed by phospholipase A1/A2: A0259_00585.

This pathway is Ether lipid metabolism - Shigella sp. PAMC 28760.
KEGG pathway shq00565
Class: Metabolism > Lipid metabolism
